# Cellular respiration > oxidative phosphorylation > cytochrome c oxidase complex > accessory assembly components

Organism: Lupinus albus
Source: MapMan bin assignment (PLAZA 5.0)

Cellular respiration > oxidative phosphorylation > cytochrome c oxidase complex > accessory assembly components > component COX11 (2):
Lalb_Chr18g0053671, Lalb_Chr20g0117051

Cellular respiration > oxidative phosphorylation > cytochrome c oxidase complex > accessory assembly components > component COX14 (1):
Lalb_Chr13g0298021

Cellular respiration > oxidative phosphorylation > cytochrome c oxidase complex > accessory assembly components > component COX15 (1):
- Lalb_Chr04g0247681

Cellular respiration > oxidative phosphorylation > cytochrome c oxidase complex > accessory assembly components > component COX16 (1):
Lalb_Chr01g0009491

Cellular respiration > oxidative phosphorylation > cytochrome c oxidase complex > accessory assembly components > component COX17 (2):
Lalb_Chr01g0006571, Lalb_Chr25g0286381

Cellular respiration > oxidative phosphorylation > cytochrome c oxidase complex > accessory assembly components > membrane insertase component COX18/Oxa1 (3):
Lalb_Chr25g0283571, Lalb_Chr20g0108181, Lalb_Chr25g0283581

Cellular respiration > oxidative phosphorylation > cytochrome c oxidase complex > accessory assembly components > component COX19 (2):
Lalb_Chr01g0013121, Lalb_Chr01g0013101

Cellular respiration > oxidative phosphorylation > cytochrome c oxidase complex > accessory assembly components > component SURF1 (2):
- Lalb_Chr14g0370621
- Lalb_Chr22g0353511

Cellular respiration > oxidative phosphorylation > cytochrome c oxidase complex > accessory assembly components > metallochaperone component HCC/SCO1 (2):
Lalb_Chr13g0296001, Lalb_Chr19g0124451

Identifier: 2.4.5.2
Parent bin: Cellular respiration > oxidative phosphorylation > cytochrome c oxidase complex
Child terms with annotated genes: Cellular respiration > oxidative phosphorylation > cytochrome c oxidase complex > accessory assembly components > component COX11 (2); Cellular respiration > oxidative phosphorylation > cytochrome c oxidase complex > accessory assembly components > component COX14 (1); Cellular respiration > oxidative phosphorylation > cytochrome c oxidase complex > accessory assembly components > component COX15 (1); Cellular respiration > oxidative phosphorylation > cytochrome c oxidase complex > accessory assembly components > component COX16 (1); Cellular respiration > oxidative phosphorylation > cytochrome c oxidase complex > accessory assembly components > component COX17 (2); Cellular respiration > oxidative phosphorylation > cytochrome c oxidase complex > accessory assembly components > membrane insertase component COX18/Oxa1 (3); Cellular respiration > oxidative phosphorylation > cytochrome c oxidase complex > accessory assembly components > component COX19 (2); Cellular respiration > oxidative phosphorylation > cytochrome c oxidase complex > accessory assembly components > component SURF1 (2); Cellular respiration > oxidative phosphorylation > cytochrome c oxidase complex > accessory assembly components > metallochaperone component HCC/SCO1 (2)
